# Sesquiterpenoid and triterpenoid biosynthesis - Peribacillus muralis
KEGG pathway bmur00909
Organism: Peribacillus muralis (Prokaryotes > Bacteria > Bacilli > Peribacillus)
The steps and any description are KEGG's general ones. This genome's genes are matched to them by orthology.
Class: Metabolism > Metabolism of terpenoids and polyketides

Sesquiterpenoids (C15 terpenoids) are a group of terpenoids consisting of three isoprene units. They are derive from farnesyl diphosphate (FPP) and can be cyclized to produce various skeletal structures. Sesquiterpenoid biosynthesis begins with the loss of diphosphate from FPP under the action of sesquiterpene synthesis enzymes, generating an allylic cation that is highly susceptible to intramolecular attacks. Cyclization of the farnesyl cation may take place onto either of the remaining double bonds with the result that 6-, 10-, or 11-membered rings may be formed. Many sesquiterpenoids have been isolated from plants, fungi, marine organisms, and Streptomyces species. This map shows a few examples of acyclic and cyclic sesquiterpenoids.

## Reactions
trans,trans-Farnesyl diphosphate => Presqualene diphosphate. 2 trans,trans-Farnesyl diphosphate <=> Diphosphate + Presqualene diphosphate (R00702, EC 2.5.1.21). Catalysed by farnesyl-diphosphate farnesyltransferase: ABE28_014765.
Presqualene diphosphate => Squalene. Presqualene diphosphate + NADPH + H+ <=> Diphosphate + Squalene + NADP+ (R02872, EC 2.5.1.21). Catalysed by farnesyl-diphosphate farnesyltransferase: ABE28_014765.
